# HL.SW.v1.0.G031294 targets (part 3 of 5)

Organism: Humulus lupulus
Source: PlantRegMap
Method: promoter scan with the factor's binding motif, no further support

Genes with the motif in their promoter, continued:
HL.SW.v1.0.G020401, HL.SW.v1.0.G000338, HL.SW.v1.0.G029346, HL.SW.v1.0.G001110, HL.SW.v1.0.G028782, HL.SW.v1.0.G019611, HL.SW.v1.0.G017417, HL.SW.v1.0.G001970, HL.SW.v1.0.G036478, HL.SW.v1.0.G038961, HL.SW.v1.0.G045609, HL.SW.v1.0.G045700, HL.SW.v1.0.G033783, HL.SW.v1.0.G028219, HL.SW.v1.0.G025942, HL.SW.v1.0.G040911, HL.SW.v1.0.G039272, HL.SW.v1.0.G019189, HL.SW.v1.0.G045043, HL.SW.v1.0.G030461, HL.SW.v1.0.G019970, HL.SW.v1.0.G045772, HL.SW.v1.0.G005820, HL.SW.v1.0.G016927, HL.SW.v1.0.G044351,
HL.SW.v1.0.G035208, HL.SW.v1.0.G034577, HL.SW.v1.0.G019997, HL.SW.v1.0.G013608, HL.SW.v1.0.G042894, HL.SW.v1.0.G029296, HL.SW.v1.0.G011122, HL.SW.v1.0.G026745, HL.SW.v1.0.G015689, HL.SW.v1.0.G012865, HL.SW.v1.0.G045316, HL.SW.v1.0.G001768, HL.SW.v1.0.G027806, HL.SW.v1.0.G012581, HL.SW.v1.0.G010325, HL.SW.v1.0.G014018, HL.SW.v1.0.G010183, HL.SW.v1.0.G024500, HL.SW.v1.0.G011072, HL.SW.v1.0.G021842, HL.SW.v1.0.G015359, HL.SW.v1.0.G000994, HL.SW.v1.0.G001624, HL.SW.v1.0.G011096, HL.SW.v1.0.G029062,
HL.SW.v1.0.G044101, HL.SW.v1.0.G035284, HL.SW.v1.0.G015346, HL.SW.v1.0.G024816, HL.SW.v1.0.G028725, HL.SW.v1.0.G040035, HL.SW.v1.0.G028606, HL.SW.v1.0.G036051, HL.SW.v1.0.G045268, HL.SW.v1.0.G039799, HL.SW.v1.0.G015828, HL.SW.v1.0.G019553, HL.SW.v1.0.G038092, HL.SW.v1.0.G037419, HL.SW.v1.0.G035835, HL.SW.v1.0.G044710, HL.SW.v1.0.G010791, HL.SW.v1.0.G030595, HL.SW.v1.0.G014521, HL.SW.v1.0.G031526, HL.SW.v1.0.G005066, HL.SW.v1.0.G006034, HL.SW.v1.0.G027262, HL.SW.v1.0.G032974, HL.SW.v1.0.G043972,
HL.SW.v1.0.G001864, HL.SW.v1.0.G008452, HL.SW.v1.0.G032677, HL.SW.v1.0.G026502, HL.SW.v1.0.G033823, HL.SW.v1.0.G027451, HL.SW.v1.0.G029975, HL.SW.v1.0.G023697, HL.SW.v1.0.G029105, HL.SW.v1.0.G005520, HL.SW.v1.0.G000302, HL.SW.v1.0.G040805, HL.SW.v1.0.G014988, HL.SW.v1.0.G035397, HL.SW.v1.0.G028043, HL.SW.v1.0.G042190, HL.SW.v1.0.G005709, HL.SW.v1.0.G039642, HL.SW.v1.0.G025195, HL.SW.v1.0.G002630, HL.SW.v1.0.G015200, HL.SW.v1.0.G005980, HL.SW.v1.0.G028793, HL.SW.v1.0.G030525, HL.SW.v1.0.G034082,
HL.SW.v1.0.G030840, HL.SW.v1.0.G029624, HL.SW.v1.0.G026646, HL.SW.v1.0.G044332, HL.SW.v1.0.G033565, HL.SW.v1.0.G029812, HL.SW.v1.0.G000584, HL.SW.v1.0.G046413, HL.SW.v1.0.G042777, HL.SW.v1.0.G013027, HL.SW.v1.0.G004004, HL.SW.v1.0.G031133, HL.SW.v1.0.G042304, HL.SW.v1.0.G025817, HL.SW.v1.0.G029130, HL.SW.v1.0.G032592, HL.SW.v1.0.G028794, HL.SW.v1.0.G034839, HL.SW.v1.0.G001179, HL.SW.v1.0.G014442, HL.SW.v1.0.G001311, HL.SW.v1.0.G017015, HL.SW.v1.0.G035123, HL.SW.v1.0.G003600, HL.SW.v1.0.G044971,
HL.SW.v1.0.G044152, HL.SW.v1.0.G023130, HL.SW.v1.0.G031225, HL.SW.v1.0.G028306, HL.SW.v1.0.G015378, HL.SW.v1.0.G020389, HL.SW.v1.0.G014933, HL.SW.v1.0.G002634, HL.SW.v1.0.G044780, HL.SW.v1.0.G031634, HL.SW.v1.0.G022026, HL.SW.v1.0.G033955, HL.SW.v1.0.G000446, HL.SW.v1.0.G028636, HL.SW.v1.0.G043584, HL.SW.v1.0.G014176, HL.SW.v1.0.G007812, HL.SW.v1.0.G001042, HL.SW.v1.0.G038003, HL.SW.v1.0.G033026, HL.SW.v1.0.G027074, HL.SW.v1.0.G025687, HL.SW.v1.0.G010009, HL.SW.v1.0.G011256, HL.SW.v1.0.G029025,
HL.SW.v1.0.G035784, HL.SW.v1.0.G001246, HL.SW.v1.0.G017640, HL.SW.v1.0.G043542, HL.SW.v1.0.G025504, HL.SW.v1.0.G011255, HL.SW.v1.0.G041992, HL.SW.v1.0.G039410, HL.SW.v1.0.G007135, HL.SW.v1.0.G038586, HL.SW.v1.0.G040686, HL.SW.v1.0.G043013, HL.SW.v1.0.G034326, HL.SW.v1.0.G044549, HL.SW.v1.0.G015938, HL.SW.v1.0.G022782, HL.SW.v1.0.G005476, HL.SW.v1.0.G033649, HL.SW.v1.0.G026021, HL.SW.v1.0.G039668, HL.SW.v1.0.G022915, HL.SW.v1.0.G037730, HL.SW.v1.0.G044219, HL.SW.v1.0.G006585, HL.SW.v1.0.G043461,
HL.SW.v1.0.G013968, HL.SW.v1.0.G036659, HL.SW.v1.0.G014516, HL.SW.v1.0.G030488, HL.SW.v1.0.G038502, HL.SW.v1.0.G044477, HL.SW.v1.0.G005141, HL.SW.v1.0.G042216, HL.SW.v1.0.G030752, HL.SW.v1.0.G010499, HL.SW.v1.0.G025031, HL.SW.v1.0.G027834, HL.SW.v1.0.G007393, HL.SW.v1.0.G036934, HL.SW.v1.0.G032911, HL.SW.v1.0.G037575, HL.SW.v1.0.G008925, HL.SW.v1.0.G031412, HL.SW.v1.0.G006950, HL.SW.v1.0.G045336, HL.SW.v1.0.G001596, HL.SW.v1.0.G007452, HL.SW.v1.0.G030206, HL.SW.v1.0.G014373, HL.SW.v1.0.G023160,
HL.SW.v1.0.G003716, HL.SW.v1.0.G022731, HL.SW.v1.0.G010848, HL.SW.v1.0.G000431, HL.SW.v1.0.G009201, HL.SW.v1.0.G040073, HL.SW.v1.0.G027889, HL.SW.v1.0.G025239, HL.SW.v1.0.G044003, HL.SW.v1.0.G017497, HL.SW.v1.0.G027148, HL.SW.v1.0.G011231, HL.SW.v1.0.G032212, HL.SW.v1.0.G029776, HL.SW.v1.0.G013205, HL.SW.v1.0.G027036, HL.SW.v1.0.G006882, HL.SW.v1.0.G034850, HL.SW.v1.0.G028226, HL.SW.v1.0.G019648, HL.SW.v1.0.G031077, HL.SW.v1.0.G040311, HL.SW.v1.0.G021459, HL.SW.v1.0.G013690, HL.SW.v1.0.G003372,
HL.SW.v1.0.G027573, HL.SW.v1.0.G006944, HL.SW.v1.0.G042191, HL.SW.v1.0.G002262, HL.SW.v1.0.G028332, HL.SW.v1.0.G006442, HL.SW.v1.0.G006971, HL.SW.v1.0.G010073, HL.SW.v1.0.G007668, HL.SW.v1.0.G025270, HL.SW.v1.0.G018857, HL.SW.v1.0.G026256, HL.SW.v1.0.G019565, HL.SW.v1.0.G040020, HL.SW.v1.0.G040405, HL.SW.v1.0.G013571, HL.SW.v1.0.G036869, HL.SW.v1.0.G003995, HL.SW.v1.0.G045607, HL.SW.v1.0.G016379, HL.SW.v1.0.G006732, HL.SW.v1.0.G000981, HL.SW.v1.0.G025454, HL.SW.v1.0.G005545, HL.SW.v1.0.G043248,
HL.SW.v1.0.G044779, HL.SW.v1.0.G017989, HL.SW.v1.0.G031827, HL.SW.v1.0.G031804, HL.SW.v1.0.G023436, HL.SW.v1.0.G025708, HL.SW.v1.0.G000680, HL.SW.v1.0.G014395, HL.SW.v1.0.G037202, HL.SW.v1.0.G041881, HL.SW.v1.0.G001232, HL.SW.v1.0.G015478, HL.SW.v1.0.G028763, HL.SW.v1.0.G024827, HL.SW.v1.0.G007253, HL.SW.v1.0.G014365, HL.SW.v1.0.G044114, HL.SW.v1.0.G019050, HL.SW.v1.0.G014968, HL.SW.v1.0.G014783, HL.SW.v1.0.G044403, HL.SW.v1.0.G018703, HL.SW.v1.0.G019381, HL.SW.v1.0.G045562, HL.SW.v1.0.G009078,
HL.SW.v1.0.G025068, HL.SW.v1.0.G036582, HL.SW.v1.0.G031122, HL.SW.v1.0.G009165, HL.SW.v1.0.G042830, HL.SW.v1.0.G045391, HL.SW.v1.0.G019177, HL.SW.v1.0.G010149, HL.SW.v1.0.G013677, HL.SW.v1.0.G043221, HL.SW.v1.0.G022959, HL.SW.v1.0.G046399, HL.SW.v1.0.G004449, HL.SW.v1.0.G001886, HL.SW.v1.0.G031450, HL.SW.v1.0.G042983, HL.SW.v1.0.G014908, HL.SW.v1.0.G025025, HL.SW.v1.0.G009538, HL.SW.v1.0.G041753, HL.SW.v1.0.G011862, HL.SW.v1.0.G032021, HL.SW.v1.0.G016736, HL.SW.v1.0.G009186, HL.SW.v1.0.G000309,
HL.SW.v1.0.G033683, HL.SW.v1.0.G022334, HL.SW.v1.0.G044984, HL.SW.v1.0.G032229, HL.SW.v1.0.G001854, HL.SW.v1.0.G042606, HL.SW.v1.0.G005483, HL.SW.v1.0.G027117, HL.SW.v1.0.G004228, HL.SW.v1.0.G000634, HL.SW.v1.0.G036891, HL.SW.v1.0.G002028, HL.SW.v1.0.G030297, HL.SW.v1.0.G000995, HL.SW.v1.0.G005342, HL.SW.v1.0.G014706, HL.SW.v1.0.G027763, HL.SW.v1.0.G030207, HL.SW.v1.0.G034862, HL.SW.v1.0.G017434, HL.SW.v1.0.G046345, HL.SW.v1.0.G042387, HL.SW.v1.0.G039857, HL.SW.v1.0.G036449, HL.SW.v1.0.G004015,
HL.SW.v1.0.G033911, HL.SW.v1.0.G036639, HL.SW.v1.0.G018699, HL.SW.v1.0.G006900, HL.SW.v1.0.G005111, HL.SW.v1.0.G014217, HL.SW.v1.0.G009784, HL.SW.v1.0.G014721, HL.SW.v1.0.G036506, HL.SW.v1.0.G025550, HL.SW.v1.0.G033006, HL.SW.v1.0.G030932, HL.SW.v1.0.G022384, HL.SW.v1.0.G045420, HL.SW.v1.0.G045368, HL.SW.v1.0.G005139, HL.SW.v1.0.G045573, HL.SW.v1.0.G040748, HL.SW.v1.0.G044170, HL.SW.v1.0.G044122, HL.SW.v1.0.G042225, HL.SW.v1.0.G033603, HL.SW.v1.0.G045426, HL.SW.v1.0.G040083, HL.SW.v1.0.G034602,
HL.SW.v1.0.G022510, HL.SW.v1.0.G039058, HL.SW.v1.0.G000855, HL.SW.v1.0.G004534, HL.SW.v1.0.G035290, HL.SW.v1.0.G010110, HL.SW.v1.0.G023672, HL.SW.v1.0.G020104, HL.SW.v1.0.G022184, HL.SW.v1.0.G007540, HL.SW.v1.0.G011667, HL.SW.v1.0.G041477, HL.SW.v1.0.G011216, HL.SW.v1.0.G013380, HL.SW.v1.0.G031493, HL.SW.v1.0.G046592, HL.SW.v1.0.G044581, HL.SW.v1.0.G019911, HL.SW.v1.0.G046562, HL.SW.v1.0.G036956, HL.SW.v1.0.G031607, HL.SW.v1.0.G006249, HL.SW.v1.0.G001517, HL.SW.v1.0.G025347, HL.SW.v1.0.G010382,
HL.SW.v1.0.G023642, HL.SW.v1.0.G018583, HL.SW.v1.0.G033444, HL.SW.v1.0.G038920, HL.SW.v1.0.G027824, HL.SW.v1.0.G000503, HL.SW.v1.0.G016773, HL.SW.v1.0.G013582, HL.SW.v1.0.G029721, HL.SW.v1.0.G033705, HL.SW.v1.0.G031239, HL.SW.v1.0.G027270, HL.SW.v1.0.G012119, HL.SW.v1.0.G008283, HL.SW.v1.0.G027712, HL.SW.v1.0.G032402, HL.SW.v1.0.G017258, HL.SW.v1.0.G042739, HL.SW.v1.0.G045850, HL.SW.v1.0.G018618, HL.SW.v1.0.G010658, HL.SW.v1.0.G002163, HL.SW.v1.0.G005594, HL.SW.v1.0.G006118, HL.SW.v1.0.G019477,
HL.SW.v1.0.G012580, HL.SW.v1.0.G019876, HL.SW.v1.0.G000847, HL.SW.v1.0.G037856, HL.SW.v1.0.G007837, HL.SW.v1.0.G018790, HL.SW.v1.0.G043718, HL.SW.v1.0.G030073, HL.SW.v1.0.G037120, HL.SW.v1.0.G018978, HL.SW.v1.0.G031488, HL.SW.v1.0.G023612, HL.SW.v1.0.G044621, HL.SW.v1.0.G017203, HL.SW.v1.0.G002027, HL.SW.v1.0.G029665, HL.SW.v1.0.G014787, HL.SW.v1.0.G008181, HL.SW.v1.0.G037141, HL.SW.v1.0.G019684, HL.SW.v1.0.G000070, HL.SW.v1.0.G033275, HL.SW.v1.0.G001676, HL.SW.v1.0.G043907, HL.SW.v1.0.G008839,
HL.SW.v1.0.G032042, HL.SW.v1.0.G019955, HL.SW.v1.0.G043767, HL.SW.v1.0.G015194, HL.SW.v1.0.G041018, HL.SW.v1.0.G011322, HL.SW.v1.0.G003689, HL.SW.v1.0.G003402, HL.SW.v1.0.G044286, HL.SW.v1.0.G014064, HL.SW.v1.0.G043886, HL.SW.v1.0.G037493, HL.SW.v1.0.G026792, HL.SW.v1.0.G038782, HL.SW.v1.0.G045764, HL.SW.v1.0.G002567, HL.SW.v1.0.G034845, HL.SW.v1.0.G034608, HL.SW.v1.0.G028394, HL.SW.v1.0.G035662, HL.SW.v1.0.G009071, HL.SW.v1.0.G024883, HL.SW.v1.0.G000124, HL.SW.v1.0.G012734, HL.SW.v1.0.G010545,
HL.SW.v1.0.G045417, HL.SW.v1.0.G027474, HL.SW.v1.0.G011855, HL.SW.v1.0.G021872, HL.SW.v1.0.G024330, HL.SW.v1.0.G036253, HL.SW.v1.0.G026548, HL.SW.v1.0.G026466, HL.SW.v1.0.G008613, HL.SW.v1.0.G018053, HL.SW.v1.0.G019012, HL.SW.v1.0.G026222, HL.SW.v1.0.G005798, HL.SW.v1.0.G022088, HL.SW.v1.0.G007539, HL.SW.v1.0.G020085, HL.SW.v1.0.G016888, HL.SW.v1.0.G027043, HL.SW.v1.0.G046276, HL.SW.v1.0.G013542, HL.SW.v1.0.G037663, HL.SW.v1.0.G005394, HL.SW.v1.0.G001769, HL.SW.v1.0.G004213, HL.SW.v1.0.G041296,
HL.SW.v1.0.G036061, HL.SW.v1.0.G039770, HL.SW.v1.0.G018320, HL.SW.v1.0.G040025, HL.SW.v1.0.G006865, HL.SW.v1.0.G033128, HL.SW.v1.0.G026546, HL.SW.v1.0.G010088, HL.SW.v1.0.G022706, HL.SW.v1.0.G029607, HL.SW.v1.0.G001468, HL.SW.v1.0.G007377, HL.SW.v1.0.G009986, HL.SW.v1.0.G040081, HL.SW.v1.0.G041795, HL.SW.v1.0.G032298, HL.SW.v1.0.G037719, HL.SW.v1.0.G017937, HL.SW.v1.0.G014991, HL.SW.v1.0.G009689, HL.SW.v1.0.G034964, HL.SW.v1.0.G013763, HL.SW.v1.0.G034157, HL.SW.v1.0.G035055, HL.SW.v1.0.G038573,
HL.SW.v1.0.G008202, HL.SW.v1.0.G044212, HL.SW.v1.0.G033704, HL.SW.v1.0.G019190, HL.SW.v1.0.G011887, HL.SW.v1.0.G004832, HL.SW.v1.0.G010870, HL.SW.v1.0.G043373, HL.SW.v1.0.G003129, HL.SW.v1.0.G003893, HL.SW.v1.0.G025097, HL.SW.v1.0.G022534, HL.SW.v1.0.G018893, HL.SW.v1.0.G037482, HL.SW.v1.0.G045075, HL.SW.v1.0.G009609, HL.SW.v1.0.G032165, HL.SW.v1.0.G043333, HL.SW.v1.0.G042016, HL.SW.v1.0.G011586, HL.SW.v1.0.G027300, HL.SW.v1.0.G032644, HL.SW.v1.0.G029374, HL.SW.v1.0.G036601, HL.SW.v1.0.G041813,
HL.SW.v1.0.G039585, HL.SW.v1.0.G002680, HL.SW.v1.0.G012433, HL.SW.v1.0.G018870, HL.SW.v1.0.G044488, HL.SW.v1.0.G033674, HL.SW.v1.0.G000526, HL.SW.v1.0.G023395, HL.SW.v1.0.G007349, HL.SW.v1.0.G034245, HL.SW.v1.0.G037107, HL.SW.v1.0.G015212, HL.SW.v1.0.G031667, HL.SW.v1.0.G042109, HL.SW.v1.0.G036513, HL.SW.v1.0.G021654, HL.SW.v1.0.G040727, HL.SW.v1.0.G029588, HL.SW.v1.0.G045399, HL.SW.v1.0.G018114, HL.SW.v1.0.G039540, HL.SW.v1.0.G018972, HL.SW.v1.0.G002886, HL.SW.v1.0.G036638, HL.SW.v1.0.G014301,
HL.SW.v1.0.G042398, HL.SW.v1.0.G035375, HL.SW.v1.0.G004785, HL.SW.v1.0.G028111, HL.SW.v1.0.G044612, HL.SW.v1.0.G000668, HL.SW.v1.0.G038681, HL.SW.v1.0.G029848, HL.SW.v1.0.G017103, HL.SW.v1.0.G010860, HL.SW.v1.0.G037514, HL.SW.v1.0.G038313, HL.SW.v1.0.G035709, HL.SW.v1.0.G038291, HL.SW.v1.0.G039822, HL.SW.v1.0.G017986, HL.SW.v1.0.G001385, HL.SW.v1.0.G018735, HL.SW.v1.0.G027729, HL.SW.v1.0.G000919, HL.SW.v1.0.G038585, HL.SW.v1.0.G001584, HL.SW.v1.0.G023242, HL.SW.v1.0.G020163, HL.SW.v1.0.G002072,
HL.SW.v1.0.G044051, HL.SW.v1.0.G046387, HL.SW.v1.0.G025978, HL.SW.v1.0.G027780, HL.SW.v1.0.G025943, HL.SW.v1.0.G013881, HL.SW.v1.0.G038091, HL.SW.v1.0.G012693, HL.SW.v1.0.G037160, HL.SW.v1.0.G010608, HL.SW.v1.0.G037384, HL.SW.v1.0.G015480, HL.SW.v1.0.G009790, HL.SW.v1.0.G034373, HL.SW.v1.0.G024582, HL.SW.v1.0.G024254, HL.SW.v1.0.G044650, HL.SW.v1.0.G044907, HL.SW.v1.0.G046248, HL.SW.v1.0.G020479, HL.SW.v1.0.G039597, HL.SW.v1.0.G036312, HL.SW.v1.0.G012902, HL.SW.v1.0.G004499, HL.SW.v1.0.G042811,
HL.SW.v1.0.G018587, HL.SW.v1.0.G033854, HL.SW.v1.0.G007636, HL.SW.v1.0.G013213, HL.SW.v1.0.G000298, HL.SW.v1.0.G033328, HL.SW.v1.0.G007013, HL.SW.v1.0.G032999, HL.SW.v1.0.G001748, HL.SW.v1.0.G021388, HL.SW.v1.0.G016264, HL.SW.v1.0.G001715, HL.SW.v1.0.G033824, HL.SW.v1.0.G038690, HL.SW.v1.0.G009720, HL.SW.v1.0.G031400, HL.SW.v1.0.G023327, HL.SW.v1.0.G038526, HL.SW.v1.0.G000332, HL.SW.v1.0.G015720, HL.SW.v1.0.G045867, HL.SW.v1.0.G025128, HL.SW.v1.0.G017550, HL.SW.v1.0.G043448, HL.SW.v1.0.G031676,
HL.SW.v1.0.G036515, HL.SW.v1.0.G010459, HL.SW.v1.0.G008193, HL.SW.v1.0.G019055, HL.SW.v1.0.G020668, HL.SW.v1.0.G032143, HL.SW.v1.0.G043275, HL.SW.v1.0.G028524, HL.SW.v1.0.G018462, HL.SW.v1.0.G010275, HL.SW.v1.0.G023394, HL.SW.v1.0.G007139, HL.SW.v1.0.G045574, HL.SW.v1.0.G012254, HL.SW.v1.0.G029394, HL.SW.v1.0.G040147, HL.SW.v1.0.G029866, HL.SW.v1.0.G023677, HL.SW.v1.0.G043947, HL.SW.v1.0.G024502, HL.SW.v1.0.G012442, HL.SW.v1.0.G036889, HL.SW.v1.0.G000391, HL.SW.v1.0.G009672, HL.SW.v1.0.G013995,
HL.SW.v1.0.G006401, HL.SW.v1.0.G000096, HL.SW.v1.0.G043479, HL.SW.v1.0.G020467, HL.SW.v1.0.G003230, HL.SW.v1.0.G025944, HL.SW.v1.0.G016606, HL.SW.v1.0.G010392, HL.SW.v1.0.G016602, HL.SW.v1.0.G024312, HL.SW.v1.0.G031264, HL.SW.v1.0.G029301, HL.SW.v1.0.G017540, HL.SW.v1.0.G045294, HL.SW.v1.0.G013498, HL.SW.v1.0.G015236, HL.SW.v1.0.G038400, HL.SW.v1.0.G022216, HL.SW.v1.0.G013144, HL.SW.v1.0.G031924, HL.SW.v1.0.G017531, HL.SW.v1.0.G038710, HL.SW.v1.0.G012019, HL.SW.v1.0.G013348, HL.SW.v1.0.G038187,
HL.SW.v1.0.G043470, HL.SW.v1.0.G036475, HL.SW.v1.0.G008627, HL.SW.v1.0.G045547, HL.SW.v1.0.G038579, HL.SW.v1.0.G009241, HL.SW.v1.0.G030222, HL.SW.v1.0.G042481, HL.SW.v1.0.G036474, HL.SW.v1.0.G022259, HL.SW.v1.0.G000505, HL.SW.v1.0.G028754, HL.SW.v1.0.G035683, HL.SW.v1.0.G032938, HL.SW.v1.0.G043058, HL.SW.v1.0.G001330, HL.SW.v1.0.G011393, HL.SW.v1.0.G017635, HL.SW.v1.0.G020383, HL.SW.v1.0.G023686, HL.SW.v1.0.G003287, HL.SW.v1.0.G005480, HL.SW.v1.0.G029209, HL.SW.v1.0.G026604, HL.SW.v1.0.G044921,
HL.SW.v1.0.G002360, HL.SW.v1.0.G011121, HL.SW.v1.0.G000093, HL.SW.v1.0.G027158, HL.SW.v1.0.G025739, HL.SW.v1.0.G003272, HL.SW.v1.0.G031432, HL.SW.v1.0.G011808, HL.SW.v1.0.G024939, HL.SW.v1.0.G010975, HL.SW.v1.0.G027248, HL.SW.v1.0.G028047, HL.SW.v1.0.G009626, HL.SW.v1.0.G039983, HL.SW.v1.0.G036780, HL.SW.v1.0.G000114, HL.SW.v1.0.G026316, HL.SW.v1.0.G044461, HL.SW.v1.0.G003541, HL.SW.v1.0.G046453, HL.SW.v1.0.G009701, HL.SW.v1.0.G001847, HL.SW.v1.0.G026394, HL.SW.v1.0.G043183, HL.SW.v1.0.G030611,
HL.SW.v1.0.G010204, HL.SW.v1.0.G025958, HL.SW.v1.0.G000010, HL.SW.v1.0.G032043, HL.SW.v1.0.G028620, HL.SW.v1.0.G018665, HL.SW.v1.0.G031982, HL.SW.v1.0.G010488, HL.SW.v1.0.G032631, HL.SW.v1.0.G005182, HL.SW.v1.0.G035340, HL.SW.v1.0.G036164, HL.SW.v1.0.G012209, HL.SW.v1.0.G022728, HL.SW.v1.0.G037175, HL.SW.v1.0.G018653, HL.SW.v1.0.G005790, HL.SW.v1.0.G019591, HL.SW.v1.0.G004585, HL.SW.v1.0.G025985, HL.SW.v1.0.G008451, HL.SW.v1.0.G033470, HL.SW.v1.0.G030670, HL.SW.v1.0.G022777, HL.SW.v1.0.G044216,
HL.SW.v1.0.G021960, HL.SW.v1.0.G045892, HL.SW.v1.0.G041581, HL.SW.v1.0.G024670, HL.SW.v1.0.G006599, HL.SW.v1.0.G015741, HL.SW.v1.0.G025904, HL.SW.v1.0.G011268, HL.SW.v1.0.G016437, HL.SW.v1.0.G004644, HL.SW.v1.0.G039034, HL.SW.v1.0.G039755, HL.SW.v1.0.G014531, HL.SW.v1.0.G010384, HL.SW.v1.0.G023929, HL.SW.v1.0.G028911, HL.SW.v1.0.G042487, HL.SW.v1.0.G014935, HL.SW.v1.0.G040397, HL.SW.v1.0.G042908, HL.SW.v1.0.G016187, HL.SW.v1.0.G002971, HL.SW.v1.0.G009375, HL.SW.v1.0.G023848, HL.SW.v1.0.G009493,
HL.SW.v1.0.G028270, HL.SW.v1.0.G024379, HL.SW.v1.0.G033157, HL.SW.v1.0.G030793, HL.SW.v1.0.G008922, HL.SW.v1.0.G015038, HL.SW.v1.0.G019208, HL.SW.v1.0.G036129, HL.SW.v1.0.G014984, HL.SW.v1.0.G044418, HL.SW.v1.0.G015856, HL.SW.v1.0.G034324, HL.SW.v1.0.G013563, HL.SW.v1.0.G035904, HL.SW.v1.0.G004382, HL.SW.v1.0.G013516, HL.SW.v1.0.G029792, HL.SW.v1.0.G034166, HL.SW.v1.0.G013164, HL.SW.v1.0.G018603, HL.SW.v1.0.G017631, HL.SW.v1.0.G045863, HL.SW.v1.0.G042501, HL.SW.v1.0.G000393, HL.SW.v1.0.G010884,
HL.SW.v1.0.G030243, HL.SW.v1.0.G019100, HL.SW.v1.0.G031039, HL.SW.v1.0.G039029, HL.SW.v1.0.G041468, HL.SW.v1.0.G031737, HL.SW.v1.0.G019712, HL.SW.v1.0.G014102, HL.SW.v1.0.G018019, HL.SW.v1.0.G036991, HL.SW.v1.0.G033637, HL.SW.v1.0.G043282, HL.SW.v1.0.G027886, HL.SW.v1.0.G035086, HL.SW.v1.0.G022315, HL.SW.v1.0.G042115, HL.SW.v1.0.G012429, HL.SW.v1.0.G007283, HL.SW.v1.0.G009776, HL.SW.v1.0.G031427, HL.SW.v1.0.G036689, HL.SW.v1.0.G017006, HL.SW.v1.0.G018411, HL.SW.v1.0.G005330, HL.SW.v1.0.G026489,
HL.SW.v1.0.G009890, HL.SW.v1.0.G032629, HL.SW.v1.0.G033515, HL.SW.v1.0.G000714, HL.SW.v1.0.G002558, HL.SW.v1.0.G011227, HL.SW.v1.0.G020258, HL.SW.v1.0.G004756, HL.SW.v1.0.G045544, HL.SW.v1.0.G029484, HL.SW.v1.0.G039577, HL.SW.v1.0.G016930, HL.SW.v1.0.G011604, HL.SW.v1.0.G011902, HL.SW.v1.0.G036003, HL.SW.v1.0.G009938, HL.SW.v1.0.G034788, HL.SW.v1.0.G000696, HL.SW.v1.0.G041508, HL.SW.v1.0.G034720, HL.SW.v1.0.G035148, HL.SW.v1.0.G034669, HL.SW.v1.0.G036181, HL.SW.v1.0.G023807, HL.SW.v1.0.G010024,
HL.SW.v1.0.G020075, HL.SW.v1.0.G037305, HL.SW.v1.0.G044274, HL.SW.v1.0.G018237, HL.SW.v1.0.G045601, HL.SW.v1.0.G040293, HL.SW.v1.0.G001433, HL.SW.v1.0.G012256, HL.SW.v1.0.G021555, HL.SW.v1.0.G007397, HL.SW.v1.0.G010954, HL.SW.v1.0.G014315, HL.SW.v1.0.G011751, HL.SW.v1.0.G006849, HL.SW.v1.0.G011034, HL.SW.v1.0.G046155, HL.SW.v1.0.G008206, HL.SW.v1.0.G018816, HL.SW.v1.0.G028125, HL.SW.v1.0.G007810, HL.SW.v1.0.G020990, HL.SW.v1.0.G007285, HL.SW.v1.0.G000722, HL.SW.v1.0.G018020, HL.SW.v1.0.G042240,
HL.SW.v1.0.G042316, HL.SW.v1.0.G026139, HL.SW.v1.0.G020791, HL.SW.v1.0.G024882, HL.SW.v1.0.G039418, HL.SW.v1.0.G001231, HL.SW.v1.0.G044042, HL.SW.v1.0.G035391, HL.SW.v1.0.G004528, HL.SW.v1.0.G040614, HL.SW.v1.0.G030044, HL.SW.v1.0.G019037, HL.SW.v1.0.G026732, HL.SW.v1.0.G031700, HL.SW.v1.0.G043242, HL.SW.v1.0.G043534, HL.SW.v1.0.G045829, HL.SW.v1.0.G036707, HL.SW.v1.0.G016749, HL.SW.v1.0.G031953, HL.SW.v1.0.G030765, HL.SW.v1.0.G043303, HL.SW.v1.0.G009163, HL.SW.v1.0.G019639, HL.SW.v1.0.G044153,
HL.SW.v1.0.G033114, HL.SW.v1.0.G022973, HL.SW.v1.0.G000068, HL.SW.v1.0.G039412, HL.SW.v1.0.G000259, HL.SW.v1.0.G020901, HL.SW.v1.0.G001109, HL.SW.v1.0.G030602, HL.SW.v1.0.G001289, HL.SW.v1.0.G029114, HL.SW.v1.0.G008596, HL.SW.v1.0.G016536, HL.SW.v1.0.G017427, HL.SW.v1.0.G010287, HL.SW.v1.0.G032877, HL.SW.v1.0.G040400, HL.SW.v1.0.G023989, HL.SW.v1.0.G030327, HL.SW.v1.0.G013090, HL.SW.v1.0.G042140, HL.SW.v1.0.G033191, HL.SW.v1.0.G002744, HL.SW.v1.0.G044683, HL.SW.v1.0.G031781, HL.SW.v1.0.G045945,
HL.SW.v1.0.G041352, HL.SW.v1.0.G043553, HL.SW.v1.0.G025856, HL.SW.v1.0.G006823, HL.SW.v1.0.G037989, HL.SW.v1.0.G041600, HL.SW.v1.0.G002531, HL.SW.v1.0.G033167, HL.SW.v1.0.G029571, HL.SW.v1.0.G008594, HL.SW.v1.0.G045338, HL.SW.v1.0.G003637, HL.SW.v1.0.G017260, HL.SW.v1.0.G015866, HL.SW.v1.0.G015523, HL.SW.v1.0.G001272, HL.SW.v1.0.G039171, HL.SW.v1.0.G035364, HL.SW.v1.0.G009472, HL.SW.v1.0.G045143, HL.SW.v1.0.G009748, HL.SW.v1.0.G000802, HL.SW.v1.0.G032909, HL.SW.v1.0.G024308, HL.SW.v1.0.G012305,
HL.SW.v1.0.G028084, HL.SW.v1.0.G014346, HL.SW.v1.0.G031950, HL.SW.v1.0.G011186, HL.SW.v1.0.G015771, HL.SW.v1.0.G025712, HL.SW.v1.0.G003560, HL.SW.v1.0.G009864, HL.SW.v1.0.G020640, HL.SW.v1.0.G023745, HL.SW.v1.0.G033901, HL.SW.v1.0.G036184, HL.SW.v1.0.G046696, HL.SW.v1.0.G008222, HL.SW.v1.0.G007259, HL.SW.v1.0.G017664, HL.SW.v1.0.G032497, HL.SW.v1.0.G043876, HL.SW.v1.0.G000244, HL.SW.v1.0.G026629, HL.SW.v1.0.G027492, HL.SW.v1.0.G031548, HL.SW.v1.0.G004035, HL.SW.v1.0.G044970, HL.SW.v1.0.G042542,
HL.SW.v1.0.G032671, HL.SW.v1.0.G011400, HL.SW.v1.0.G046114, HL.SW.v1.0.G019534, HL.SW.v1.0.G008671, HL.SW.v1.0.G045108, HL.SW.v1.0.G009047, HL.SW.v1.0.G042477, HL.SW.v1.0.G017702, HL.SW.v1.0.G023213, HL.SW.v1.0.G033298, HL.SW.v1.0.G045341, HL.SW.v1.0.G016789, HL.SW.v1.0.G008757, HL.SW.v1.0.G019205, HL.SW.v1.0.G015722, HL.SW.v1.0.G029163, HL.SW.v1.0.G015688, HL.SW.v1.0.G017772, HL.SW.v1.0.G021827, HL.SW.v1.0.G026417, HL.SW.v1.0.G033359, HL.SW.v1.0.G026599, HL.SW.v1.0.G001102, HL.SW.v1.0.G042277,
HL.SW.v1.0.G008450, HL.SW.v1.0.G019678, HL.SW.v1.0.G037001, HL.SW.v1.0.G037285, HL.SW.v1.0.G026143, HL.SW.v1.0.G041160, HL.SW.v1.0.G030012, HL.SW.v1.0.G033057, HL.SW.v1.0.G006232, HL.SW.v1.0.G004593, HL.SW.v1.0.G040057, HL.SW.v1.0.G046396, HL.SW.v1.0.G038335, HL.SW.v1.0.G040532, HL.SW.v1.0.G011520, HL.SW.v1.0.G023411, HL.SW.v1.0.G016081, HL.SW.v1.0.G003229, HL.SW.v1.0.G026385, HL.SW.v1.0.G013975, HL.SW.v1.0.G025253, HL.SW.v1.0.G001420, HL.SW.v1.0.G007910, HL.SW.v1.0.G009645, HL.SW.v1.0.G026688,
HL.SW.v1.0.G030917, HL.SW.v1.0.G025434, HL.SW.v1.0.G041958, HL.SW.v1.0.G025695, HL.SW.v1.0.G024543, HL.SW.v1.0.G014859, HL.SW.v1.0.G027003, HL.SW.v1.0.G007646, HL.SW.v1.0.G035317, HL.SW.v1.0.G037394, HL.SW.v1.0.G016795, HL.SW.v1.0.G044575, HL.SW.v1.0.G014068, HL.SW.v1.0.G002904, HL.SW.v1.0.G007425, HL.SW.v1.0.G007882, HL.SW.v1.0.G042082, HL.SW.v1.0.G003200, HL.SW.v1.0.G021506, HL.SW.v1.0.G029323, HL.SW.v1.0.G043827, HL.SW.v1.0.G000255, HL.SW.v1.0.G018633, HL.SW.v1.0.G002482, HL.SW.v1.0.G009865,
HL.SW.v1.0.G012753, HL.SW.v1.0.G037005, HL.SW.v1.0.G035312, HL.SW.v1.0.G041985, HL.SW.v1.0.G001184, HL.SW.v1.0.G037189, HL.SW.v1.0.G007118, HL.SW.v1.0.G041763, HL.SW.v1.0.G009492, HL.SW.v1.0.G009570, HL.SW.v1.0.G006126, HL.SW.v1.0.G038692, HL.SW.v1.0.G020146, HL.SW.v1.0.G036058, HL.SW.v1.0.G005494, HL.SW.v1.0.G038995, HL.SW.v1.0.G036858, HL.SW.v1.0.G029613, HL.SW.v1.0.G025799, HL.SW.v1.0.G014630, HL.SW.v1.0.G004697, HL.SW.v1.0.G025506, HL.SW.v1.0.G044924, HL.SW.v1.0.G007929, HL.SW.v1.0.G027121,
HL.SW.v1.0.G025246, HL.SW.v1.0.G004355, HL.SW.v1.0.G017690, HL.SW.v1.0.G040297, HL.SW.v1.0.G004645, HL.SW.v1.0.G018667, HL.SW.v1.0.G041149, HL.SW.v1.0.G032929, HL.SW.v1.0.G004514, HL.SW.v1.0.G023731, HL.SW.v1.0.G012973, HL.SW.v1.0.G027893, HL.SW.v1.0.G003247, HL.SW.v1.0.G030447, HL.SW.v1.0.G010593, HL.SW.v1.0.G024168, HL.SW.v1.0.G038165, HL.SW.v1.0.G020481, HL.SW.v1.0.G033568, HL.SW.v1.0.G005524, HL.SW.v1.0.G025898, HL.SW.v1.0.G024062, HL.SW.v1.0.G044453, HL.SW.v1.0.G017930, HL.SW.v1.0.G001300,
HL.SW.v1.0.G018446, HL.SW.v1.0.G004873, HL.SW.v1.0.G038864, HL.SW.v1.0.G007258, HL.SW.v1.0.G023344, HL.SW.v1.0.G018223, HL.SW.v1.0.G010785, HL.SW.v1.0.G003988, HL.SW.v1.0.G000835, HL.SW.v1.0.G040645, HL.SW.v1.0.G042499, HL.SW.v1.0.G029831, HL.SW.v1.0.G004834, HL.SW.v1.0.G021931, HL.SW.v1.0.G001821, HL.SW.v1.0.G013575, HL.SW.v1.0.G028775, HL.SW.v1.0.G032553, HL.SW.v1.0.G019346, HL.SW.v1.0.G019151, HL.SW.v1.0.G015985, HL.SW.v1.0.G001774, HL.SW.v1.0.G000362, HL.SW.v1.0.G039301, HL.SW.v1.0.G025288,
HL.SW.v1.0.G027510, HL.SW.v1.0.G021959, HL.SW.v1.0.G043472, HL.SW.v1.0.G018897, HL.SW.v1.0.G026221, HL.SW.v1.0.G028835, HL.SW.v1.0.G016542, HL.SW.v1.0.G003766, HL.SW.v1.0.G036641, HL.SW.v1.0.G022121, HL.SW.v1.0.G042439, HL.SW.v1.0.G001298, HL.SW.v1.0.G036147, HL.SW.v1.0.G046733, HL.SW.v1.0.G007919, HL.SW.v1.0.G018768, HL.SW.v1.0.G013486, HL.SW.v1.0.G041472, HL.SW.v1.0.G010371, HL.SW.v1.0.G043189, HL.SW.v1.0.G020122, HL.SW.v1.0.G014712, HL.SW.v1.0.G024136, HL.SW.v1.0.G045634, HL.SW.v1.0.G023684,
HL.SW.v1.0.G021264, HL.SW.v1.0.G039650, HL.SW.v1.0.G000433, HL.SW.v1.0.G012574, HL.SW.v1.0.G034273, HL.SW.v1.0.G039579, HL.SW.v1.0.G035197, HL.SW.v1.0.G031694, HL.SW.v1.0.G009041, HL.SW.v1.0.G029927, HL.SW.v1.0.G017679, HL.SW.v1.0.G003840, HL.SW.v1.0.G009786, HL.SW.v1.0.G004348, HL.SW.v1.0.G009150, HL.SW.v1.0.G019487, HL.SW.v1.0.G042912, HL.SW.v1.0.G032562, HL.SW.v1.0.G017526, HL.SW.v1.0.G025264, HL.SW.v1.0.G038036, HL.SW.v1.0.G021867, HL.SW.v1.0.G029239, HL.SW.v1.0.G022565, HL.SW.v1.0.G003444,
HL.SW.v1.0.G010448, HL.SW.v1.0.G026590, HL.SW.v1.0.G005295, HL.SW.v1.0.G045817, HL.SW.v1.0.G029492, HL.SW.v1.0.G037006, HL.SW.v1.0.G043106, HL.SW.v1.0.G028692, HL.SW.v1.0.G029067, HL.SW.v1.0.G014473, HL.SW.v1.0.G019816, HL.SW.v1.0.G046224, HL.SW.v1.0.G016626, HL.SW.v1.0.G042399, HL.SW.v1.0.G039682, HL.SW.v1.0.G034379, HL.SW.v1.0.G012131, HL.SW.v1.0.G044841, HL.SW.v1.0.G044497, HL.SW.v1.0.G011409, HL.SW.v1.0.G030075, HL.SW.v1.0.G001657, HL.SW.v1.0.G012842, HL.SW.v1.0.G010594, HL.SW.v1.0.G007958,
HL.SW.v1.0.G014200, HL.SW.v1.0.G041783, HL.SW.v1.0.G030037, HL.SW.v1.0.G002483, HL.SW.v1.0.G008160, HL.SW.v1.0.G028520, HL.SW.v1.0.G028385, HL.SW.v1.0.G003050, HL.SW.v1.0.G008377, HL.SW.v1.0.G027242, HL.SW.v1.0.G006160, HL.SW.v1.0.G013830, HL.SW.v1.0.G041464, HL.SW.v1.0.G003017, HL.SW.v1.0.G021078, HL.SW.v1.0.G030714, HL.SW.v1.0.G018863, HL.SW.v1.0.G008385, HL.SW.v1.0.G039352, HL.SW.v1.0.G040677, HL.SW.v1.0.G023224, HL.SW.v1.0.G017832, HL.SW.v1.0.G022931, HL.SW.v1.0.G043765, HL.SW.v1.0.G015043,
HL.SW.v1.0.G003557, HL.SW.v1.0.G024065, HL.SW.v1.0.G024334, HL.SW.v1.0.G014322, HL.SW.v1.0.G025298, HL.SW.v1.0.G008738, HL.SW.v1.0.G041892, HL.SW.v1.0.G001944, HL.SW.v1.0.G046717, HL.SW.v1.0.G027781, HL.SW.v1.0.G011017, HL.SW.v1.0.G041708, HL.SW.v1.0.G023017, HL.SW.v1.0.G025103, HL.SW.v1.0.G015901, HL.SW.v1.0.G018745, HL.SW.v1.0.G037958, HL.SW.v1.0.G020879, HL.SW.v1.0.G041168, HL.SW.v1.0.G045698, HL.SW.v1.0.G019935, HL.SW.v1.0.G030633, HL.SW.v1.0.G029443, HL.SW.v1.0.G020832, HL.SW.v1.0.G004457,
HL.SW.v1.0.G028585, HL.SW.v1.0.G033771, HL.SW.v1.0.G022170, HL.SW.v1.0.G026332, HL.SW.v1.0.G034039, HL.SW.v1.0.G028584, HL.SW.v1.0.G042611, HL.SW.v1.0.G012410, HL.SW.v1.0.G028630, HL.SW.v1.0.G031286, HL.SW.v1.0.G019334, HL.SW.v1.0.G000351, HL.SW.v1.0.G010471, HL.SW.v1.0.G036674, HL.SW.v1.0.G031098, HL.SW.v1.0.G001824, HL.SW.v1.0.G045883, HL.SW.v1.0.G001626, HL.SW.v1.0.G027034, HL.SW.v1.0.G024877, HL.SW.v1.0.G006919, HL.SW.v1.0.G030041, HL.SW.v1.0.G018094, HL.SW.v1.0.G040007, HL.SW.v1.0.G003909,
HL.SW.v1.0.G020982, HL.SW.v1.0.G038340, HL.SW.v1.0.G046146, HL.SW.v1.0.G001974, HL.SW.v1.0.G004061, HL.SW.v1.0.G032832, HL.SW.v1.0.G023788, HL.SW.v1.0.G025091, HL.SW.v1.0.G041497, HL.SW.v1.0.G034714, HL.SW.v1.0.G019834, HL.SW.v1.0.G039920, HL.SW.v1.0.G045228, HL.SW.v1.0.G038147, HL.SW.v1.0.G004421, HL.SW.v1.0.G026756, HL.SW.v1.0.G025718, HL.SW.v1.0.G045789, HL.SW.v1.0.G008383, HL.SW.v1.0.G045465, HL.SW.v1.0.G007713, HL.SW.v1.0.G042136, HL.SW.v1.0.G031834, HL.SW.v1.0.G013653, HL.SW.v1.0.G018867,
HL.SW.v1.0.G015007, HL.SW.v1.0.G001803, HL.SW.v1.0.G037608, HL.SW.v1.0.G015826, HL.SW.v1.0.G040889, HL.SW.v1.0.G009057, HL.SW.v1.0.G024734, HL.SW.v1.0.G000782, HL.SW.v1.0.G028335, HL.SW.v1.0.G040417, HL.SW.v1.0.G004300, HL.SW.v1.0.G003302, HL.SW.v1.0.G005837, HL.SW.v1.0.G004326, HL.SW.v1.0.G040410, HL.SW.v1.0.G003584, HL.SW.v1.0.G042476, HL.SW.v1.0.G024721, HL.SW.v1.0.G016624, HL.SW.v1.0.G038030, HL.SW.v1.0.G025423, HL.SW.v1.0.G016473, HL.SW.v1.0.G013456, HL.SW.v1.0.G026749, HL.SW.v1.0.G033589
